Protein modification > targeting peptide maturation > plastid > stromal processing peptidase (SPP)
Triticum aestivum, MapMan bin assignment (PLAZA 5.0)

Identifier: 18.11.3.5
Parent bin: Protein modification > targeting peptide maturation > plastid

Genes assigned to this bin (3):
- LOC123159301 (stromal processing peptidase, chloroplastic)
- LOC123148380 (stromal processing peptidase, chloroplastic)
- LOC123167785 (stromal processing peptidase, chloroplastic)
